# Pyruvate metabolism - Fusobacterium varium
KEGG pathway fva00620
Organism: Fusobacterium varium (Prokaryotes > Bacteria > Fusobacteriota > Fusobacterium)
Projected from a reference pathway through KEGG orthologs, so not all of it need apply to this organism.
Class: Metabolism > Carbohydrate metabolism

[Phosphate acetyltransferase-acetate kinase pathway, acetyl-CoA => acetate (module M00579, complete in this genome)]
1. Acetyl-CoA <=> Acetyl phosphate. Acetyl-CoA + Orthophosphate <=> CoA + Acetyl phosphate (R00230, EC 2.3.1.8). Catalysed by phosphate acetyltransferase: FV113G1_09980; putative phosphotransacetylase: FV113G1_32190.
2. Acetyl phosphate <=> Acetate. ATP + Acetate <=> ADP + Acetyl phosphate (R00315, EC 2.7.2.1). Catalysed by acetate kinase: ackA (FV113G1_09970).

[Further reactions]
* Pyruvate <=> Acetyl-CoA. 2 Reduced ferredoxin + Acetyl-CoA + CO2 + 2 H+ <=> 2 Oxidized ferredoxin + Pyruvate + CoA (R01196, EC 1.2.7.1, 1.2.7.11). Catalysed by pyruvate ferredoxin oxidoreductase alpha subunit: FV113G1_18280, FV113G1_27500, FV113G1_04690; pyruvate ferredoxin oxidoreductase beta subunit: FV113G1_18270, FV113G1_04700, FV113G1_27510; pyruvate ferredoxin oxidoreductase delta subunit: FV113G1_18290, FV113G1_27490, FV113G1_04680; pyruvate ferredoxin oxidoreductase gamma subunit: FV113G1_04670, FV113G1_18300, FV113G1_27480; 2-oxoglutarate/2-oxoacid ferredoxin oxidoreductase subunit alpha: FV113G1_27580; 2-oxoglutarate/2-oxoacid ferredoxin oxidoreductase subunit beta: FV113G1_27590; pyruvate-ferredoxin/flavodoxin oxidoreductase: nifJ (FV113G1_09960).
* Pyruvate <=> Acetyl-CoA. Pyruvate + CoA + Oxidized flavodoxin <=> Acetyl-CoA + CO2 + Reduced flavodoxin (R10866, EC 1.2.8.1). Catalysed by pyruvate-ferredoxin/flavodoxin oxidoreductase: nifJ.
* Pyruvate <=> Phosphoenolpyruvate. ATP + Pyruvate + Orthophosphate <=> AMP + Phosphoenolpyruvate + Diphosphate (R00206, EC 2.7.9.1). Catalysed by pyruvate, orthophosphate dikinase: ppdK (FV113G1_27720).
* Phosphoenolpyruvate => Pyruvate. ATP + Pyruvate <=> ADP + Phosphoenolpyruvate (R00200, EC 2.7.1.40). Catalysed by pyruvate kinase: pykF (FV113G1_15240), pykF (FV113G1_02380).
* Acetyl-CoA + Formate <=> Pyruvate. Acetyl-CoA + Formate <=> CoA + Pyruvate (R00212, EC 2.3.1.54). Catalysed by formate C-acetyltransferase: pflD (FV113G1_01690).
* Acetyl-CoA => Acetoacetyl-CoA. 2 Acetyl-CoA <=> CoA + Acetoacetyl-CoA (R00238, EC 2.3.1.9). Catalysed by acetyl-CoA C-acetyltransferase: FV113G1_11850, FV113G1_21610.
* (S)-Malate <=> Pyruvate. (S)-Malate + NAD+ <=> Pyruvate + CO2 + NADH + H+ (R00214, EC 1.1.1.38). Catalysed by malate dehydrogenase (oxaloacetate-decarboxylating): FV113G1_25060.
* Acetyl-CoA => Malonyl-CoA. ATP + Acetyl-CoA + HCO3- <=> ADP + Orthophosphate + Malonyl-CoA (R00742, EC 6.4.1.2). Catalysed by acetyl-CoA carboxylase, biotin carboxylase subunit: accC (FV113G1_29180); acetyl-CoA carboxylase carboxyl transferase subunit alpha: accA (FV113G1_07110); acetyl-CoA carboxylase carboxyl transferase subunit beta: accD (FV113G1_07100); acetyl-CoA carboxylase biotin carboxyl carrier protein: FV113G1_22830, FV113G1_29190.
* Acetyl-CoA <=> Acetate. Acetyl-CoA + Propanoate <=> Acetate + Propanoyl-CoA (R00928, EC 2.8.3.1). Catalysed by propionate CoA-transferase: FV113G1_26860.
* Phosphoenolpyruvate => Pyruvate. Nucleoside triphosphate + Pyruvate <=> NDP + Phosphoenolpyruvate (R02320, EC 2.7.1.40). Catalysed by pyruvate kinase: pykF.
* (S)-Malate <=> Fumarate. (S)-Malate <=> Fumarate + H2O (R01082, EC 4.2.1.2). Catalysed by fumarate hydratase subunit alpha: FV113G1_13890; fumarate hydratase subunit beta: FV113G1_13900.
* Acetaldehyde <=> Acetyl-CoA. Acetaldehyde + CoA + NAD+ <=> Acetyl-CoA + NADH + H+ (R00228, EC 1.2.1.10). Catalysed by acetaldehyde dehydrogenase (acetylating): FV113G1_32210.
* (R)-S-Lactoylglutathione => (R)-Lactate. (R)-S-Lactoylglutathione + H2O <=> Glutathione + (R)-Lactate (R01736, EC 3.1.2.6). Catalysed by hydroxyacylglutathione hydrolase: FV113G1_12090.
* (R)-S-Lactoylglutathione <=> Methylglyoxal. (R)-S-Lactoylglutathione <=> Glutathione + Methylglyoxal (R02530, EC 4.4.1.5). Catalysed by lactoylglutathione lyase: gloA (FV113G1_29440).

[Compounds on the reference map, across all species]
Pyruvate; Acetyl-CoA; Acetate; Oxaloacetate; Succinate; Formate; Thiamin diphosphate; Phosphoenolpyruvate; Malonyl-CoA; Acetaldehyde; Fumarate; (S)-Malate; (S)-Lactate; Acetyl phosphate; (R)-Lactate; Acetoacetyl-CoA; (S)-Lactaldehyde; Ethanol; Methylglyoxal; (R)-Lactaldehyde; (R)-2-Hydroxybutane-1,2,4-tricarboxylate; (R)-2-Ethylmalate; alpha-Isopropylmalate; Acetylenedicarboxylate; (R)-S-Lactoylglutathione; 2-Hydroxyethylenedicarboxylate; 2-(alpha-Hydroxyethyl)thiamine diphosphate; Acetyl adenylate; 2-Propylmalate; Enzyme N6-(lipoyl)lysine; Enzyme N6-(dihydrolipoyl)lysine; [Dihydrolipoyllysine-residue acetyltransferase] S-acetyldihydrolipoyllysine

[Modules complete in this genome]
* Phosphate acetyltransferase-acetate kinase pathway, acetyl-CoA => acetate (M00579)
* Pyruvate oxidation, pyruvate => acetyl-CoA (M00307)

[Related pathways]
* Glycolysis / Gluconeogenesis; Citrate cycle (TCA cycle); Fatty acid biosynthesis; Alanine, aspartate and glutamate metabolism; Glycine, serine and threonine metabolism; Valine, leucine and isoleucine biosynthesis; Lysine biosynthesis; Glyoxylate and dicarboxylate metabolism; Propanoate metabolism; Butanoate metabolism; Nicotinate and nicotinamide metabolism
